Triacylglycerol biosynthesis in Marinobacter salinus

Class: Glycerolipid metabolism. Proteins placed by automatic annotation (unreviewed entries).

Member: diacylglycerol O-acyltransferase (EC 2.3.1.20). Genes: BKP64_00155 (A0A1D9GGN3), BKP64_11850 (A0A1D9GME5), BKP64_14490 (A0A1D9GP34), BKP64_18195 (A0A1D9GQQ7), BKP64_17795 (A0A1D9GRV1)
  an acyl-CoA + a 1,2-diacyl-sn-glycerol = a triacyl-sn-glycerol + CoA [RHEA:10868]
